Organism: Haloarcula limicola. Proteins placed by automatic annotation (unreviewed entries).

Sub-pathway: 2-amino-4-hydroxy-6-hydroxymethyl-7,8-dihydropteridine diphosphate from 7,8-dihydroneopterin triphosphate
Step 3 of 4: dihydroneopterin aldolase (EC 4.1.2.25). Genes: mptD (KTS45_08335, A0A8J8C4K0)
  7,8-dihydroneopterin = 6-hydroxymethyl-7,8-dihydropterin + glycolaldehyde [RHEA:10540]
Step 4 of 4: 2-amino-4-hydroxy-6-hydroxymethyldihydropteridine diphosphokinase (EC 2.7.6.3). Genes: mptE (KTS45_03990, A0A8J8C2C2)
  6-hydroxymethyl-7,8-dihydropterin + ATP = (7,8-dihydropterin-6-yl)methyl diphosphate + AMP + H(+) [RHEA:11412]

Pathway: tetrahydrofolate biosynthesis (cofactor biosynthesis) in Haloarcula limicola.
